Sphingolipid metabolism in Ictalurus punctatus

Class: Lipid metabolism. Proteins placed by automatic annotation (unreviewed entries).

Member: sphingomyelin phosphodiesterase (EC 3.1.4.12). Genes: SMPD3 (W5UG44)
  a sphingomyelin + H2O = phosphocholine + an N-acylsphing-4-enine + H(+) [RHEA:19253]
  an N-(acyl)-sphingosylphosphocholine + H2O = an N-acyl-sphingoid base + phosphocholine + H(+) [RHEA:45300]
  1-hexadecanoyl-sn-glycero-3-phosphocholine + H2O = 1-hexadecanoyl-sn-glycerol + phosphocholine + H(+) [RHEA:41119]
  1-O-octadecyl-sn-glycero-3-phosphocholine + H2O = 1-O-octadecyl-sn-glycerol + phosphocholine + H(+) [RHEA:39923]
  a sphingosylphosphocholine + H2O = a sphingoid base + phosphocholine + H(+) [RHEA:45296]
  N-(hexadecanoyl)-sphing-4-enine-1-phosphocholine + H2O = N-hexadecanoylsphing-4-enine + phosphocholine + H(+) [RHEA:45644]
  N-(tetracosanoyl)-sphing-4-enine-1-phosphocholine + H2O = N-tetracosanoyl-sphing-4-enine + phosphocholine + H(+) [RHEA:45324]
  N-(15Z-tetracosenoyl)sphing-4-enine-1-phosphocholine + H2O = N-(15Z-tetracosenoyl)-sphing-4-enine + phosphocholine + H(+) [RHEA:45320]
Member: sphingomyelin phosphodiesterase (EC 3.1.4.12). Genes: Smpd3 (W5UHC0)
  a sphingomyelin + H2O = phosphocholine + an N-acylsphing-4-enine + H(+) [RHEA:19253]
  N-(hexadecanoyl)-sphing-4-enine-1-phosphocholine + H2O = N-hexadecanoylsphing-4-enine + phosphocholine + H(+) [RHEA:45644]
Member: ceramidase (EC 3.5.1.23). Genes: ACER2 (E3TG15), LOC108260615 (A0A2D0QGJ3), acer1 (A0A2D0QVS3), acer3 (A0A2D0SP91)
  an N-acylsphing-4-enine + H2O = sphing-4-enine + a fatty acid [RHEA:20856]
  N-(9Z-octadecenoyl)-sphing-4-enine + H2O = sphing-4-enine + (9Z)-octadecenoate [RHEA:41299]
  an N-acylsphinganine + H2O = sphinganine + a fatty acid [RHEA:33551]
Member. Genes: LASS1 (E3TF93), CERS5 (W5U8J9), CERS2 (W5UC98), CERS6 (W5UFB7), cers2b (A0A2D0QQ01), cers6 (A0A2D0R6T1), cers3a (A0A2D0RTJ7), cers4a (A0A2D0RW44), cers2a (A0A2D0S3D2), cers4b (A0A2D0T8G9)
  sphinganine + octadecanoyl-CoA = N-(octadecanoyl)-sphinganine + CoA + H(+) [RHEA:36547]
Member. Genes: ugcg (A0A2D0SN64)
  N-(9Z-octadecenoyl)-sphing-4-enine + UDP-alpha-D-xylose = beta-D-xylosyl-(1<->1')-N-(9Z-octadecenoyl)-sphing-4-enine + UDP + H(+) [RHEA:70247]
  UDP-alpha-D-xylose + an N-acylsphing-4-enine = a beta-D-xylosyl-(1<->1')-N-acylsphing-4-enine + UDP + H(+) [RHEA:70243]
Other members. Genes: SSPTA (E3TFY5), acer2 (A0A2D0PGK4), cers1 (A0A2D0PHA8), sptssa (A0A2D0PHP0), cers5 (A0A2D0PJV1), smpd5 (A0A2D0PSK5), LOC108260615 (A0A2D0QFM9), cers6 (A0A2D0R8B0), cers4a (A0A2D0RVH4), sptssb (A0A2D0T8P8), smpd3 (A0A9F7RJM7)
